L-lysine biosynthesis via DAP pathway in Streptomyces colonosanans

Class: Amino-acid biosynthesis. Proteins placed by automatic annotation (unreviewed entries).

Sub-pathway: (S)-tetrahydrodipicolinate from L-aspartate
Step 1 of 4: aspartate kinase (EC 2.7.2.4). Genes: BIV24_19510 (A0A1S2P862)
  L-aspartate + ATP = 4-phospho-L-aspartate + ADP [RHEA:23776]
Step 2 of 4: aspartate-semialdehyde dehydrogenase (EC 1.2.1.11). Genes: asd (BIV24_19505, A0A1S2P8L2), asd (BIV24_18215, A0A1S2P8V4)
  L-aspartate 4-semialdehyde + phosphate + NADP(+) = 4-phospho-L-aspartate + NADPH + H(+) [RHEA:24284]
Step 3 of 4: 4-hydroxy-tetrahydrodipicolinate synthase (EC 4.3.3.7). Genes: dapA (BIV24_26285, A0A1S2P0F6), dapA (BIV24_19550, A0A1S2P713)
  L-aspartate 4-semialdehyde + pyruvate = (2S,4S)-4-hydroxy-2,3,4,5-tetrahydrodipicolinate + H2O + H(+) [RHEA:34171]
Step 4 of 4: 4-hydroxy-tetrahydrodipicolinate reductase (EC 1.17.1.8). Genes: dapB (BIV24_19575, A0A1S2P7T6)
  (S)-2,3,4,5-tetrahydrodipicolinate + NAD(+) + H2O = (2S,4S)-4-hydroxy-2,3,4,5-tetrahydrodipicolinate + NADH + H(+) [RHEA:35323]
  (S)-2,3,4,5-tetrahydrodipicolinate + NADP(+) + H2O = (2S,4S)-4-hydroxy-2,3,4,5-tetrahydrodipicolinate + NADPH + H(+) [RHEA:35331]

Sub-pathway: LL-2,6-diaminopimelate from (S)-tetrahydrodipicolinate (succinylase route)
Step 1 of 3: 2,3,4,5-tetrahydropyridine-2,6-dicarboxylate N-succinyltransferase (EC 2.3.1.117). Genes: dapD (BIV24_26280, A0A1S2NYR1)
  (S)-2,3,4,5-tetrahydrodipicolinate + succinyl-CoA + H2O = (S)-2-succinylamino-6-oxoheptanedioate + CoA [RHEA:17325]

Sub-pathway: DL-2,6-diaminopimelate from LL-2,6-diaminopimelate
Step 1 of 1: diaminopimelate epimerase (EC 5.1.1.7). Genes: dapF (BIV24_25935, A0A1S2NYZ7), dapF (BIV24_23585, A0A1S2P2C9)
  (2S,6S)-2,6-diaminopimelate = meso-2,6-diaminopimelate [RHEA:15393]

Sub-pathway: L-lysine from DL-2,6-diaminopimelate
Step 1 of 1: diaminopimelate decarboxylase (EC 4.1.1.20). Genes: lysA (BIV24_10575, A0A1S2PLV1), lysA (BIV24_04215, A0A1S2Q2C5)
  meso-2,6-diaminopimelate + H(+) = L-lysine + CO2 [RHEA:15101]
